# Protein homeostasis > proteolysis > metallopeptidase activities > aminopeptidase activities > M17-class leucyl aminopeptidase (LAP)

Organism: Salvia bowleyana
Source: MapMan bin assignment (PLAZA 5.0)

Genes assigned to this bin (2):
- SalBow1G0147
- SalBow1G2794

Identifier: 19.4.5.6.3
Parent bin: Protein homeostasis > proteolysis > metallopeptidase activities > aminopeptidase activities
